Pathway: Sulfur relay system - Auxenochlorella protothecoides
KEGG pathway apro04122
Organism: Auxenochlorella protothecoides (Eukaryotes > Plants > Green algae > Trebouxiophyceae)
Derived from the reference map by orthology, which does not show that the pathway is active here.
Class: Genetic Information Processing > Folding, sorting and degradation

Ubiquitin and ubiquitin-like proteins (Ubls) are signalling messengers that control many cellular functions, such as cell proliferation, apoptosis, and DNA repair. It is suggested that Ub-protein modification evolved from prokaryotic sulfurtransfer systems. Molybdenum cofactor (Moco) and thiamin are sulfur-containing cofactors whose biosynthesis includes a key sulfur transfer step that uses unique sulfur carrier proteins, MoaD and ThiS. Ubiquitin, MoaD, and ThiS are all structurally related proteins whose C-termini are activated through adenylation by homologous E1-like enzymes. s2T biosynthesis may share similar chemistry with Moco and thiamin synthesis. In Saccharomyces cerevisiae, Urm1 and Uba4 function as part of a ubl protein conjugation system, though they have sequence homology to bacterial sulfur-transfer enzymes and the ability to function in sulfur transfer.

Interactions and regulation (reference wiring, genes placed by orthology)
- Key: -> activation, -| inhibition, => induced expression, =| repressed expression, --- binding, -+- dissociation, ..> indirect effect, -/- lost interaction, ... state change.
- F751_0826 [iscS] -> F751_6366 [TST]
- F751_6366 [TST] -> F751_6700 [MOCS3]
- F751_0797 [CTU1] -> F751_7008 [CTU2]
- F751_0826 [iscS] -> F751_6700 [MOCS3]
- F751_2770 [MOCS2B] --- F751_6700 [MOCS3]; F751_4822 [MOCS2A]

Genes
- F751_0826: Cysteine desulfurase, mitochondrial [K04487; EC 2.8.1.7]
- F751_6366: putative 3-mercaptopyruvate sulfurtransferase [K01011; EC 2.8.1.1, 2.8.1.2]
- F751_6700: Adenylyltransferase and sulfurtransferase MOCS3 [K11996; EC 2.7.7.80, 2.8.1.11]
- F751_0797: Cytoplasmic tRNA 2-thiolation protein 1 [K14168; EC 2.7.7.-]
- F751_7008: Cytoplasmic tRNA 2-thiolation protein 2 [K14169]
- F751_4822: Molybdopterin synthase sulfur carrier subunit [K21232]
- F751_2770: Molybdopterin synthase catalytic subunit [K03635; EC 2.8.1.12]
- F751_2225: Cyclic pyranopterin monophosphate synthase accessory protein, mitochondrial [K03637; EC 4.6.1.17]
